Regulon: LOC104805072 targets (part 1 of 2)
Species: Tarenaya hassleriana
Database: PlantRegMap
Product: DELLA protein GAI-like
Method: promoter motif matches that lie in conserved elements or pass the FunTFBS conservation filter

Targets with a functional binding site (FunTFBS) (578):
LOC104798333, LOC104798377, LOC104798408, LOC104798471, LOC104798498, LOC104798537, LOC104798610, LOC104798648, LOC104798790, LOC104798857, LOC104798892, LOC104798897, LOC104798977, LOC104799042, LOC104799044, LOC104799072, LOC104799077, LOC104799211, LOC104799214, LOC104799311, LOC104799314, LOC104799319, LOC104799497, LOC104799600, LOC104799762,
LOC104799903, LOC104799945, LOC104799951, LOC104799965, LOC104800028, LOC104800137, LOC104800157, LOC104800183, LOC104800196, LOC104800208, LOC104800366, LOC104800421, LOC104800424, LOC104800434, LOC104800490, LOC104800556, LOC104800578, LOC104800623, LOC104800642, LOC104800680, LOC104800992, LOC104801001, LOC104801005, LOC104801087, LOC104801122,
LOC104801139, LOC104801152, LOC104801180, LOC104801207, LOC104801379, LOC104801388, LOC104801405, LOC104801442, LOC104801445, LOC104801465, LOC104801478, LOC104801551, LOC104801701, LOC104801762, LOC104801816, LOC104801837, LOC104801842, LOC104801956, LOC104802080, LOC104802196, LOC104802253, LOC104802281, LOC104802319, LOC104802420, LOC104802533,
LOC104802606, LOC104802709, LOC104802737, LOC104802967, LOC104803054, LOC104803055, LOC104803106, LOC104803121, LOC104803218, LOC104803280, LOC104803485, LOC104803511, LOC104803554, LOC104803601, LOC104803626, LOC104803674, LOC104803732, LOC104803750, LOC104803942, LOC104804031, LOC104804032, LOC104804145, LOC104804234, LOC104804262, LOC104804291,
LOC104804304, LOC104804314, LOC104804316, LOC104804322, LOC104804327, LOC104804378, LOC104804404, LOC104804501, LOC104804527, LOC104804551, LOC104804571, LOC104804582, LOC104804595, LOC104804626, LOC104804696, LOC104804728, LOC104804878, LOC104805004, LOC104805031, LOC104805053, LOC104805078, LOC104805167, LOC104805182, LOC104805254, LOC104805317,
LOC104805332, LOC104805400, LOC104805493, LOC104805516, LOC104805522, LOC104805550, LOC104805763, LOC104805985, LOC104806124, LOC104806131, LOC104806139, LOC104806180, LOC104806199, LOC104806269, LOC104806366, LOC104806493, LOC104806523, LOC104806602, LOC104806615, LOC104806662, LOC104806759, LOC104806760, LOC104806776, LOC104806807, LOC104806943,
LOC104807002, LOC104807061, LOC104807094, LOC104807193, LOC104807274, LOC104807355, LOC104807383, LOC104807396, LOC104807417, LOC104807424, LOC104807427, LOC104807459, LOC104807516, LOC104807555, LOC104807563, LOC104807640, LOC104807650, LOC104807661, LOC104807663, LOC104807669, LOC104807706, LOC104807714, LOC104807845, LOC104807877, LOC104807887,
LOC104808056, LOC104808057, LOC104808058, LOC104808131, LOC104808132, LOC104808139, LOC104808325, LOC104808327, LOC104808538, LOC104808567, LOC104808636, LOC104808640, LOC104808641, LOC104808707, LOC104808783, LOC104808799, LOC104808900, LOC104808956, LOC104809005, LOC104809017, LOC104809087, LOC104809118, LOC104809250, LOC104809253, LOC104809312,
LOC104809362, LOC104809446, LOC104809524, LOC104809579, LOC104809627, LOC104809662, LOC104809726, LOC104809746, LOC104809776, LOC104809782, LOC104809851, LOC104809960, LOC104810006, LOC104810070, LOC104810126, LOC104810154, LOC104810304, LOC104810321, LOC104810322, LOC104810354, LOC104810362, LOC104810520, LOC104810552, LOC104810559, LOC104810562,
LOC104810619, LOC104810641, LOC104810739, LOC104810894, LOC104810913, LOC104810934, LOC104811092, LOC104811217, LOC104811275, LOC104811388, LOC104811400, LOC104811401, LOC104811519, LOC104811712, LOC104811716, LOC104811855, LOC104811873, LOC104811912, LOC104811917, LOC104811966, LOC104811996, LOC104812000, LOC104812063, LOC104812082, LOC104812232,
LOC104812265, LOC104812349, LOC104812369, LOC104812379, LOC104812407, LOC104812490, LOC104812527, LOC104812568, LOC104812578, LOC104812633, LOC104812774, LOC104812841, LOC104812925, LOC104812967, LOC104812981, LOC104813023, LOC104813052, LOC104813059, LOC104813085, LOC104813241, LOC104813300, LOC104813310, LOC104813331, LOC104813443, LOC104813467,
LOC104813472, LOC104813538, LOC104813605, LOC104813627, LOC104813671, LOC104813672, LOC104813710, LOC104813748, LOC104813750, LOC104813783, LOC104813790, LOC104813829, LOC104813830, LOC104813850, LOC104813894, LOC104813963, LOC104813970, LOC104813988, LOC104814031, LOC104814044, LOC104814167, LOC104814273, LOC104814438, LOC104814472, LOC104814547,
LOC104814573, LOC104814679, LOC104814684, LOC104814691, LOC104814700, LOC104814760, LOC104814867, LOC104814897, LOC104814980, LOC104815050, LOC104815080, LOC104815275, LOC104815307, LOC104815321, LOC104815339, LOC104815480, LOC104815490, LOC104815563, LOC104815571, LOC104815623, LOC104815627, LOC104815643, LOC104815645, LOC104815676, LOC104815761,
LOC104815767, LOC104815768, LOC104815965, LOC104816042, LOC104816172, LOC104816182, LOC104816239, LOC104816371, LOC104816414, LOC104816419, LOC104816437, LOC104816443, LOC104816446, LOC104816524, LOC104816603, LOC104816606, LOC104816621, LOC104816642, LOC104816820, LOC104816831, LOC104816840, LOC104817057, LOC104817133, LOC104817192, LOC104817198,
LOC104817207, LOC104817208, LOC104817222, LOC104817227, LOC104817272, LOC104817340, LOC104817387, LOC104817407, LOC104817447, LOC104817477, LOC104817488, LOC104817587, LOC104817670, LOC104817713, LOC104817731, LOC104817742, LOC104817743, LOC104817754, LOC104817818, LOC104817824, LOC104817826, LOC104817855, LOC104817856, LOC104817899, LOC104817960,
LOC104817962, LOC104818023, LOC104818093, LOC104818282, LOC104818344, LOC104818384, LOC104818454, LOC104818465, LOC104818644, LOC104818709, LOC104818732, LOC104818853, LOC104818931, LOC104818936, LOC104818987, LOC104819049, LOC104819060, LOC104819094, LOC104819246, LOC104819388, LOC104819406, LOC104819425, LOC104819484, LOC104819531, LOC104819575,
LOC104819633, LOC104819644, LOC104819655, LOC104819684, LOC104819713, LOC104819718, LOC104819805, LOC104819812, LOC104819823, LOC104819849, LOC104819877, LOC104819921, LOC104819969, LOC104819983, LOC104820000, LOC104820035, LOC104820037, LOC104820057, LOC104820159, LOC104820195, LOC104820345, LOC104820407, LOC104820487, LOC104820581, LOC104820590,
LOC104820594, LOC104820608, LOC104820626, LOC104820636, LOC104820651, LOC104820745, LOC104820796, LOC104820803, LOC104820835, LOC104820948, LOC104820949, LOC104820973, LOC104820974, LOC104820977, LOC104821003, LOC104821039, LOC104821102, LOC104821212, LOC104821217, LOC104821256, LOC104821274, LOC104821312, LOC104821339, LOC104821538, LOC104821542,
LOC104821544, LOC104821645, LOC104821655, LOC104821666, LOC104821674, LOC104821734, LOC104821771, LOC104821810, LOC104821959, LOC104821991, LOC104821998, LOC104822023, LOC104822024, LOC104822035, LOC104822046, LOC104822084, LOC104822106, LOC104822114, LOC104822251, LOC104822296, LOC104822298, LOC104822421, LOC104822457, LOC104822543, LOC104822618,
LOC104822660, LOC104822777, LOC104822865, LOC104822963, LOC104822967, LOC104822997, LOC104823002, LOC104823004, LOC104823083, LOC104823165, LOC104823271, LOC104823293, LOC104823344, LOC104823411, LOC104823453, LOC104823461, LOC104823489, LOC104823495, LOC104823514, LOC104823551, LOC104823581, LOC104823595, LOC104823627, LOC104823656, LOC104823711,
LOC104823966, LOC104824001, LOC104824005, LOC104824057, LOC104824131, LOC104824199, LOC104824200, LOC104824231, LOC104824257, LOC104824279, LOC104824309, LOC104824368, LOC104824378, LOC104824411, LOC104824475, LOC104824609, LOC104824618, LOC104824689, LOC104824797, LOC104824800, LOC104824811, LOC104824872, LOC104824963, LOC104824998, LOC104825173,
LOC104825206, LOC104825256, LOC104825262, LOC104825329, LOC104825379, LOC104825498, LOC104825657, LOC104825661, LOC104825686, LOC104825715, LOC104825796, LOC104825802, LOC104825980, LOC104826067, LOC104826072, LOC104826074, LOC104826281, LOC104826293, LOC104826294, LOC104826315, LOC104826321, LOC104826373, LOC104826453, LOC104826490, LOC104826528,
LOC104826580, LOC104826642, LOC104826661, LOC104826708, LOC104826718, LOC104826764, LOC104826816, LOC104826828, LOC104826871, LOC104826874, LOC104826925, LOC104826932, LOC104827029, LOC104827065, LOC104827138, LOC104827213, LOC104827236, LOC104827254, LOC104827328, LOC104827349, LOC104827352, LOC104827354, LOC104827397, LOC104827569, LOC104827621,
LOC104827654, LOC104827714, TRNAM-CAU

Targets with a motif in a conserved element (1857):
LOC104803968, LOC104825635, LOC104821930, LOC104821524, LOC104818409, LOC104806415, LOC104810892, LOC104813824, LOC104805412, LOC104813656, TRNAD-GUC, LOC104825881, LOC104803236, LOC104809063, LOC104824932, LOC104820152, LOC104816458, LOC104801810, LOC104818630, LOC104809347, LOC104806331, LOC104802853, LOC104810104, LOC104824141, LOC104804459,
LOC104814429, LOC104809983, LOC104815884, LOC104818746, LOC104818727, LOC104803766, LOC104821257, LOC104812693, LOC104825469, LOC104826295, LOC104800112, LOC104816609, LOC104826547, LOC104809449, LOC104810423, LOC104825925, LOC104801179, LOC104817288, LOC104816442, LOC104800191, LOC104799156, LOC104806433, LOC104812769, LOC104802112, LOC104815289,
LOC104815698, LOC104802838, LOC104810500, LOC104812345, LOC104817771, LOC104815882, LOC104807925, LOC104799481, LOC104824939, LOC104811478, LOC104800512, LOC104825630, LOC104800228, LOC104815150, LOC104808156, LOC104815226, LOC104825169, LOC104815683, LOC104811356, LOC104819256, LOC104819987, LOC104799735, LOC104811675, LOC104815133, LOC104811193,
LOC104826396, LOC104807972, LOC104798855, LOC104822535, LOC104813049, LOC104806911, TRNAG-CCC, LOC104799277, LOC104803322, LOC104824274, LOC104816782, LOC104811953, LOC104799105, LOC104809249, LOC104800471, LOC104798464, LOC104803457, LOC104807143, LOC104800952, LOC104805095, LOC104815042, LOC104812518, LOC104803497, LOC104813828, LOC104799630,
LOC104825299, LOC104799480, LOC104807952, LOC104808502, LOC104823141, LOC104804010, LOC104802344, LOC104803702, LOC104800510, LOC104814998, LOC104808790, LOC104812854, LOC104816453, LOC104813806, LOC104819885, LOC104799746, LOC104824873, LOC104814419, LOC104809976, LOC104814418, LOC104816903, LOC104806011, LOC104825128, LOC104814314, LOC104820762,
LOC104826967, LOC104822641, LOC104800628, LOC104808876, LOC104805425, LOC104820965, LOC104826620, LOC104799540, LOC104824100, LOC104803048, LOC104801374, LOC104827011, LOC104820324, LOC104820990, LOC104802835, LOC104798544, LOC104808749, LOC104808800, LOC104802490, LOC104798530, LOC104811561, LOC104813577, LOC104807457, LOC104826567, LOC104800576,
LOC104804251, LOC104823686, LOC104801053, LOC104806945, LOC104802146, TRNAS-GCU, LOC104805458, LOC104817250, LOC104820564, LOC104801050, LOC104800279, LOC104820094, LOC104816575, LOC104799490, LOC104812917, LOC104805417, LOC104813951, LOC104817925, LOC104812963, LOC104804048, LOC104803820, LOC104826507, LOC104820075, LOC104806373, LOC104802229,
LOC104805166, LOC104808681, LOC104804120, LOC104804319, LOC104818245, LOC104807953, LOC104823154, LOC104801143, LOC104804195, LOC104810245, LOC104820262, LOC104810789, LOC104817041, LOC104802870, LOC104825300, LOC104820841, LOC104804753, LOC104826341, LOC104800915, LOC104818399, LOC104821964, LOC104800922, LOC104805959, LOC104812060, LOC104818865,
LOC104801595, LOC104821040, LOC104810355, LOC104800378, LOC104811771, LOC104800527, LOC104826078, LOC104815023, LOC104818614, LOC104820117, LOC104808932, LOC104813675, LOC104806069, LOC104817174, LOC104820611, TRNAQ-CUG, LOC104819945, LOC104814283, LOC104805698, LOC104799109, LOC104802781, LOC104824514, LOC104824730, LOC104809503, LOC104799369,
LOC104822973, LOC104804258, LOC104814865, LOC104798490, LOC104815257, LOC104822408, LOC104823900, LOC104826467, LOC104803897, LOC104807589, LOC104812111, LOC104802496, LOC104806537, LOC104807197, LOC104827182, LOC104805639, LOC104814338, LOC104821616, LOC104803805, LOC104818073, LOC104804242, LOC104806956, LOC104819645, LOC104815921, LOC104803756,
LOC104821118, LOC104800923, LOC104804283, LOC104822716, LOC104814367, LOC104800585, LOC104825275, LOC104817014, LOC104804440, LOC104800966, LOC104824330, LOC104815252, LOC104808440, LOC104819310, LOC104822107, LOC104804615, LOC104806231, LOC104799446, LOC104813527, LOC104825522, LOC104827338, LOC104814378, LOC104799202, LOC104811672, LOC104819806,
LOC104804330, LOC104801979, LOC104804250, LOC104802573, LOC104809421, LOC104812964, LOC104810485, LOC104806196, LOC104806908, LOC104801704, LOC104807286, LOC104802669, LOC104799966, LOC104805638, LOC104803270, LOC104813520, LOC104816692, LOC104808785, LOC104811003, LOC104804583, LOC104804417, LOC104806259, LOC104805986, LOC104819362, LOC104827221,
LOC104808690, LOC104805396, LOC104805587, LOC104817757, LOC104806463, LOC104811985, LOC104826588, LOC104824114, LOC104808584, LOC104809385, LOC104813918, LOC104825022, LOC104804864, LOC104816072, LOC104801353, LOC104813871, LOC104819251, LOC104816084, LOC104799780, LOC104813328, LOC104821397, LOC104826784, LOC104820328, LOC104801431, LOC104827312,
LOC104814534, LOC104827599, LOC104800955, LOC104807935, LOC104826258, LOC104805373, LOC104808527, LOC104808587, LOC104809612, LOC104805305, LOC104818583, LOC104825898, LOC104825425, LOC104826945, LOC104814613, LOC104807470, LOC104805260, LOC104814365, LOC104809012, LOC104826493, LOC104812364, LOC104817466, LOC104799149, LOC104800723, LOC104802446,
LOC104812261, LOC104808410, LOC104813194, LOC104803838, LOC104802026, LOC104816789, LOC104812858, LOC104814744, LOC104817955, LOC104811976, LOC104803643, LOC104800566, LOC104819624, LOC104817096, LOC104807004, LOC104810954, LOC104827074, LOC104800326, LOC104810247, LOC104816105, LOC104806111, LOC104822776, LOC104806203, LOC104802119, LOC104812980,
LOC104817819, LOC104799506, LOC104826822, LOC104805781, LOC104805391, LOC104822027, LOC104808894, LOC104813387, LOC104800303, LOC104825677, LOC104818468, LOC104812373, LOC104800951, LOC104814918, LOC104803402, LOC104818088, LOC104822654, LOC104809346, LOC104826475, LOC104827088, LOC104806008, LOC104826812, LOC104822895, LOC104827232, LOC104813543,
LOC104818945, LOC104824244, LOC104807317, LOC104813595, LOC104807750, LOC104811450, LOC104801103, LOC104802818, LOC104803099, LOC104819860, LOC104799199, LOC104822904, LOC104825762, LOC104801226, LOC104816429, LOC104823287, LOC104811556, LOC104809614, LOC104818213, LOC104804549, LOC104811470, LOC104812294, LOC104825157, LOC104809306, LOC104811654,
LOC104820025, LOC104822643, LOC104815048, LOC104802324, LOC104801311, LOC104805967, LOC104806204, LOC104824755, LOC104818793, LOC104812957, LOC104822025, LOC104807364, LOC104824668, LOC104819114, LOC104802431, LOC104808234, LOC104806369, LOC104819265, LOC104817769, LOC104806836, LOC104814702, LOC104827113, LOC104812741, LOC104799813, LOC104825861,
LOC104817681, LOC104822417, LOC104816187, LOC104826167, LOC104803591, LOC104816607, LOC104817612, LOC104802308, LOC104821394, LOC104817792, LOC104819565, LOC104800473, TRNAA-AGC, LOC104810810, LOC104819023, LOC104807772, LOC104802532, LOC104818781, LOC104810024, LOC104816807, LOC104816203, LOC104799310, LOC104807381, LOC104805203, LOC104809538,
LOC104822910, LOC104823859, LOC104798709, LOC104826876, LOC104813971, LOC104811937, TRNAT-CGU, LOC104812504, LOC104798833, LOC104821686, LOC104807931, LOC104817400, LOC104814511, LOC104814081, LOC104807745, LOC104801712, LOC104810284, LOC104811602, LOC104823448, LOC104824901, LOC104804193, LOC104814829, LOC104818382, LOC104801070, LOC104817397,
LOC104811110, LOC104821974, LOC104805819, LOC104824447, LOC104806427, LOC104821540, LOC104808970, LOC104804482, LOC104827250, LOC104803883, LOC104808592, LOC104812604, LOC104799748, LOC104823043, LOC104823275, LOC104824395, LOC104806562, LOC104802062, LOC104813073, LOC104806979, LOC104798781, LOC104805519, LOC104803152, LOC104821821, LOC104802239,
LOC104804348, LOC104819959, LOC104808289, LOC104826488, LOC104799191, LOC104811354, LOC104823518, LOC104801409, TRNAW-CCA, LOC104816615, LOC104824529, LOC104824634, LOC104802305, LOC104824216, LOC104806038, LOC104818341, LOC104805343, LOC104821879, LOC104798361, LOC104812457, LOC104798541, LOC104809739, LOC104803583, LOC104823695, LOC104804630,
LOC104824888, LOC104826970, LOC104826280, LOC104804042, LOC104818849, LOC104806966, LOC104798900, LOC104826754, LOC104804554, LOC104821988, LOC104814916, LOC104806915, LOC104819321, LOC104805209, LOC104826206, LOC104820579, LOC104804227, LOC104814192, LOC104800048, LOC104818598, LOC104823880, LOC104827672, LOC104804033, LOC104803215, LOC104822708,
LOC104825645, LOC104800300, LOC104813361, LOC104820996, LOC104807050, LOC104818889, LOC104805127, LOC104819754, LOC104817382, LOC104811424, LOC104811358, LOC104808064, LOC104826750, LOC104827380, LOC104822275, LOC104801875, LOC104819263, LOC104806516, LOC104801547, LOC104819085, LOC104812274, LOC104823929, LOC104811603, LOC104802003, LOC104821087,
LOC104803515, LOC104827639, LOC104804619, LOC104819779, LOC104825571, LOC104818049, LOC104820607, LOC104799352, LOC104802721, LOC104821396, LOC104812330, LOC104802638, LOC104816017, LOC104813898, LOC104801828, LOC104801195, TRNAH-GUG, LOC104819784, LOC104798928, LOC104808759, LOC104806254, LOC104804167, LOC104827225, LOC104821037, LOC104822326,
LOC104801186, LOC104824532, LOC104823259, LOC104809752, LOC104826934, LOC104808029, LOC104827504, LOC104826770, LOC104808606, LOC104822308, LOC104803100, LOC104804287, LOC104826797, LOC104824579, LOC104827252, LOC104808678, LOC104818778, LOC104801158, LOC104821942, LOC104812596, LOC104798394, LOC104815269, LOC104817933, LOC104817919, LOC104802076
